phosphate acquisition

Organism: Zea mays Il14H
Source: MaizeGDB_E2P2_Il14H E2P2 pathway table (computationally predicted pathway/genome database)

Steps:
1. a phosphate monoester + H2O => an alcohol + phosphate (EC 3.1.3.2; ACID-PHOSPHATASE-RXN)
   enzyme: acid phosphatase, encoded by Zm00028ab010320, Zm00028ab010330, Zm00028ab016290, Zm00028ab040100, Zm00028ab049600, Zm00028ab155110, Zm00028ab158410, Zm00028ab207430, Zm00028ab207500, Zm00028ab207990, Zm00028ab277090, Zm00028ab284840, Zm00028ab291060, Zm00028ab291080, Zm00028ab305370, Zm00028ab339410, Zm00028ab355750, Zm00028ab359370, Zm00028ab371390, Zm00028ab387570, Zm00028ab392630, Zm00028ab396960, Zm00028ab400820, Zm00028ab417390, Zm00028ab417430, Zm00028ab421600, Zm00028ab433920

Genes (27): Zm00028ab010320, Zm00028ab010330, Zm00028ab016290, Zm00028ab040100, Zm00028ab049600, Zm00028ab155110, Zm00028ab158410, Zm00028ab207430, Zm00028ab207500, Zm00028ab207990, Zm00028ab277090, Zm00028ab284840, Zm00028ab291060, Zm00028ab291080, Zm00028ab305370, Zm00028ab339410, Zm00028ab355750, Zm00028ab359370, Zm00028ab371390, Zm00028ab387570, Zm00028ab392630, Zm00028ab396960, Zm00028ab400820, Zm00028ab417390, Zm00028ab417430, Zm00028ab421600, Zm00028ab433920

Identifier: PWY-6348
Pathway class: Phosphorus Compound Metabolism
Evidence in the reference record: computational

Summary (from the reference record of this pathway):
General Background Plant growth and development requires macro and micronutrients, some of which are available only from external sources like the soil in which they grow. Phosphorous is one such essential macronutrient, it is usually absorbed and utilized by the plants in the form of phosphate (also known as inorganic phosphate, or Pi) [PMID 18713395]. Many soils are deficient in phosphate, leading to phosphate starvation for plants growing in them. Plants develop several strategies to overcome phosphate limitation, including morphological, biochemical and physiological responses to enhance the acquisition of this vital macronutrient. These combined responses enhance the chances of plants to survive the prospects of phosphate starvation. Due to continous leaching, ancient soils are known to become limited in the availability of phosphate. Once absorbed, the phosphate is utilized inside the cells at optimum cellular concentration for the various developmental and biochemical processes. Phosphate acquisition is a complicated process and has various modified routes. The phosphate homeostasis is maintained by acquisition, limited consumption and effective recycling, when the supply and demand is not equitable. The molecular basis for these strategies is being studied in a number of species [PMID 19168668]. The Gulf Ryegrass is an ideal model plant as it hyperaccumulates phosphate utilizing multiple acquisition and mobilization systems under varying phosphate regimes [PMID 1882180]. In some plants the chief enzymes that partcipate in the transport and recycling of phosphate are developmentally regulated [PMID 12021284]. About This Pathway The Purple Acid Phosphatases (PAP's) are said to play a role in phosphate salvaging when cells are depleted or starved of phosphate and under oxidative stress. Thus PAP's are crucial for the cellular metabolism and energy transduction processes. PAP's have also been isolated from mammalian and fungal sources, although the physiological function of these enzymes has yet to be established [PMID 10510276]. Genes encoding such enzymes are also present in some bacteria, including cyanobacteria, but their role is not clear. It has been suggested that they prevent damage caused by generated by invaded host cells (mycobacteria) or by the light-harvesting complex (cyanobacteria) [PMID 11024303]. However, the enzyme of Burkholderia cenocepacia J2315 is induced by lack of phosphate and excreted from the cell, suggesting it may be involved in phosphate acquisition [PMID 19376213]. The PAP enzymes may exist in two forms: the inactive purple form, where the redox-active iron is in the ferric state, and the active pink form, where the iron is reduced to the ferrous state.The PAP's are expressed in a tissue specific manner and often exist as isozymes [PMID 16244908, 15375722]. The isozymes exhibit variation in molecular structure, substrate specficity and localization. Some PAP's, such as alkaline peroxidase / purple acid phosphatase from Solanum lycopersicum, are multifunctional enzymes that have both a purple acid phosphatase and an alkaline peroxidase function. These enzymes are hypothesized to function in the production of reactive oxygen species (ROS) [PMID 12473124]. The phosphatase and oxygen radical-generating activities of PAP's are functionally independent, similar to those of mammalian PAP [PMID 11890682].
